Myo-inositol biosynthesis in Tolypocladium ophioglossoides CBS 100239

Class: Polyol metabolism. Proteins placed by automatic annotation (unreviewed entries).

Sub-pathway: myo-inositol from D-glucose 6-phosphate
Step 1 of 2: inositol-3-phosphate synthase (EC 5.5.1.4). Genes: TOPH_05646 (A0A0L0N6L4)
  D-glucose 6-phosphate = 1D-myo-inositol 3-phosphate [RHEA:10716]
Step 2 of 2: inositol-phosphate phosphatase (EC 3.1.3.25). Genes: TOPH_05018 (A0A0L0N8A7)
  a myo-inositol phosphate + H2O = myo-inositol + phosphate [RHEA:24056]
